AGORA2 Corynebacterium ureicelerivorans DSM 45051: Glycerophospholipid metabolism
Organism: Corynebacterium ureicelerivorans DSM 45051
129 reactions and 20 genes.

1. 1-tetradecanoyl-sn-glycerol 3-phosphate O-acyltransferase (n-C12:0), EC 2.3.1.51
   1-acyl-sn-glycerol 3-phosphate(2-) + Dodecanoyl-ACP (n-C12:0ACP) -> acyl carrier protein + 1,2-didodecanoyl-sn-glycerol 3-phosphate  (cytosol)
   Genes: g.244935.CDS.1089 or g.244935.CDS.2066

2. 2-methylbutanoyl-CoA[acyl-carrier-protein] transferase, EC 2.3.1.180
   2-methylbutanoyl-CoA(4-) + acyl carrier protein <-> 2-methylbutanoyl-ACP,2-methylbutyryl-ACP + CoA  (cytosol)
   Genes: g.244935.CDS.1482

3. 14-methyl-hexa-decanoyl-ACP[acyl-carrier-protein] transferase, EC 2.3.1.180
   14-methyl-hexa-decanoyl-ACP + CoA <-> acyl carrier protein + fa12coa,Anteiso-C17:0 CoA Anteisoheptadecanoyl-CoA  (cytosol)
   Genes: g.244935.CDS.1482

4. 12-methyl-tetra-decanoyl-ACP[acyl-carrier-protein] transferase, EC 2.3.1.180
   12-methyl-tetra-decanoyl-ACP + CoA <-> acyl carrier protein + fa4coa,Anteiso-C15:0 CoA Anteisopentadecanoyl-CoA  (cytosol)
   Genes: g.244935.CDS.1482

5. 2-methylpropionyl-CoA[acyl-carrier-protein] transferase, EC 2.3.1.180
   acyl carrier protein + isobutyryl-CoA(4-) <-> 2-methylpropionyl-ACP,isobutyryl-ACP + CoA  (cytosol)
   Genes: g.244935.CDS.1482

6. 14-methyl-pentadecanoyl-ACP[acyl-carrier-protein] transferase, EC 2.3.1.180
   14-methyl-pentadecanoyl-ACP + CoA <-> acyl carrier protein + fa6coa,Iso-C16:0 CoA Isohexadecanoyl-CoA  (cytosol)
   Genes: g.244935.CDS.1482

7. 15-methyl-hexa-decanoyl-ACP[acyl-carrier-protein] transferase, EC 2.3.1.180
   15-methyl-hexa-decanoyl-ACP + CoA <-> acyl carrier protein + fa11coa, Iso-C17:0 CoA Isoheptadecanoyl-CoA  (cytosol)
   Genes: g.244935.CDS.1482

8. 13-methyl-tetra-decanoyl-ACP[acyl-carrier-protein] transferase, EC 2.3.1.180
   13-methyl-tetra-decanoyl-ACP + CoA <-> acyl carrier protein + fa3coa,Iso-C15:0 CoA Isopentadecanoyl-CoA  (cytosol)
   Genes: g.244935.CDS.1482

9. 12-methyl-tridecanoyl-ACP[acyl-carrier-protein] transferase, EC 2.3.1.180
   12-methyl-tridecanoyl-ACP + CoA <-> acyl carrier protein + fa1coa,Iso-C14:0 CoA Isotetradecanoyl-CoA  (cytosol)
   Genes: g.244935.CDS.1482

10. 3-methylbutanoyl-CoA[acyl-carrier-protein] transferase, EC 2.3.1.180
   acyl carrier protein + Isovaleryl-CoA <-> 3-methylbutanoyl-ACP,isovaleryl-ACP + CoA  (cytosol)
   Genes: g.244935.CDS.1482

11. hexadecanoyl-ACP[acyl-carrier-protein] transferase, EC 2.3.1.180
   CoA + Palmitoyl-ACP (n-C16:0ACP) <-> acyl carrier protein + Palmitoyl-CoA (n-C16:0CoA)  (cytosol)
   Genes: g.244935.CDS.1482

12. stearyl-ACP[acyl-carrier-protein] transferase, EC 2.3.1.180
   CoA + Octadecanoyl-ACP (n-C18:0ACP) <-> acyl carrier protein + Stearoyl-CoA (n-C18:0CoA)  (cytosol)
   Genes: g.244935.CDS.1482

13. tetradecanoyl-ACP[acyl-carrier-protein] transferase, EC 2.3.1.180
   CoA + Myristoyl-ACP (n-C14:0ACP) <-> acyl carrier protein + Tetradecanoyl-CoA (n-C14:0CoA)  (cytosol)
   Genes: g.244935.CDS.1482

14. myristoyl-1-acylglycerol-3-phosphate O-acyltransferase, EC 2.3.1.51
   1-tetradecanoyl-sn-glycerol 3-phosphate + Tetradecanoyl-CoA (n-C14:0CoA) -> CoA + 1,2-ditetradecanoyl-sn-glycerol 3-phosphate  (cytosol)
   Genes: g.244935.CDS.1089 or g.244935.CDS.2066

15. CDP-diacylglycerol synthetase (n-C14:0), EC 2.7.7.41
   CTP + H+ + 1,2-ditetradecanoyl-sn-glycerol 3-phosphate -> CDP-1,2-ditetradecanoylglycerol + Diphosphate  (cytosol)
   Genes: g.244935.CDS.1394

16. Phosphatidylglycerol synthase (n-C14:0), EC 2.7.8.5
   CDP-1,2-ditetradecanoylglycerol + Glycerol 3-phosphate -> CMP + H+ + Phosphatidylglycerophosphate (ditetradecanoyl, n-C14:0)  (cytosol)
   Genes: g.244935.CDS.1149 or g.244935.CDS.1684

17. stearoyl-1-acylglycerol-3-phosphate O-acyltransferase, EC 2.3.1.51
   1-octadecanoyl-sn-glycerol 3-phosphate + Stearoyl-CoA (n-C18:0CoA) -> CoA + 1,2-dioctadecanoyl-sn-glycerol 3-phosphate  (cytosol)
   Genes: g.244935.CDS.1089 or g.244935.CDS.2066

18. CDP-diacylglycerol synthetase (n-C18:0), EC 2.7.7.41
   CTP + H+ + 1,2-dioctadecanoyl-sn-glycerol 3-phosphate -> CDP-1,2-dioctadecanoylglycerol + Diphosphate  (cytosol)
   Genes: g.244935.CDS.1394

19. Phosphatidylglycerol synthase (n-C18:0), EC 2.7.8.5
   CDP-1,2-dioctadecanoylglycerol + Glycerol 3-phosphate -> CMP + H+ + Phosphatidylglycerophosphate (dioctadecanoyl, n-C18:0)  (cytosol)
   Genes: g.244935.CDS.1149 or g.244935.CDS.1684

20. phosphatidylglycerol phosphate phosphatase (n-C18:0), EC 3.1.3.27
   H2O + Phosphatidylglycerophosphate (dioctadecanoyl, n-C18:0) -> Phosphatidylglycerol (dioctadecanoyl, n-C18:0) + phosphate  (cytosol)

21. stearoyl-cardiolipin synthase, EC 2.7.8.-
   2 Phosphatidylglycerol (dioctadecanoyl, n-C18:0) <-> cardiolipin (tetraoctadecanoyl, n-C18:0) + Glycerol  (cytosol)
   Genes: g.244935.CDS.1246

22. myristoyl-cardiolipin synthase, EC 2.7.8.-
   2 Phosphatidylglycerol (ditetradecanoyl, n-C14:0) <-> cardiolipin (tetratetradecanoyl, n-C14:0) + Glycerol  (cytosol)
   Genes: g.244935.CDS.1246

23. palmitoyl-cardiolipin synthase, EC 2.7.8.-
   2 Phosphatidylglycerol (dihexadecanoyl, n-C16:0) <-> cardiolipin (tetrahexadecanoyl, n-C16:0) + Glycerol  (cytosol)
   Genes: g.244935.CDS.1246

24. anteisopentadecanoyl-cardiolipin synthase, EC 2.7.8.-
   2 Phosphatidylglycerol (12-methyl-tetradecanoyl, anteiso-C15) <-> cardiolipin (12-methyl-tetradecanoyl, anteiso-C15) + Glycerol  (cytosol)
   Genes: g.244935.CDS.1246

25. anteisoheptadecanoyl-cardiolipin synthase, EC 2.7.8.-
   2 Phosphatidylglycerol (14-methyl-hexadecanoyl, anteiso-C17) <-> cardiolipin (14-methyl-hexadecanoyl, anteiso-C17) + Glycerol  (cytosol)
   Genes: g.244935.CDS.1246

26. isotetradecanoyl-cardiolipin synthase, EC 2.7.8.-
   2 Phosphatidylglycerol (12-methyltridecanoyl, iso-C14) <-> cardiolipin (12-methyl-tridecanoyl, iso-C14) + Glycerol  (cytosol)
   Genes: g.244935.CDS.1246

27. isopentadecanoyl-cardiolipin synthase, EC 2.7.8.-
   2 Phosphatidylglycerol (13-methyltetradecanoyl, iso-C15) <-> cardiolipin (13-methyl-tetradecanoyl, iso-C15) + Glycerol  (cytosol)
   Genes: g.244935.CDS.1246

28. isohexadecanoyl-cardiolipin synthase, EC 2.7.8.-
   2 Phosphatidylglycerol (14-methylpentadecanoyl, iso-C16) <-> cardiolipin (14-methyl-pentadecanoyl, iso-C16) + Glycerol  (cytosol)
   Genes: g.244935.CDS.1246

29. isoheptadecanoyl-cardiolipin synthase, EC 2.7.8.-
   2 Phosphatidylglycerol (15-methyl-hexadecanoyl, iso-C17) <-> cardiolipin (15-methyl-hexadecanoyl, iso-C17) + Glycerol  (cytosol)
   Genes: g.244935.CDS.1246

30. Glycerol dehydrogenase, EC 1.1.1.6
   Glycerol + NAD+ -> glycerone + H+ + NADH  (cytosol)
   Genes: g.244935.CDS.974 or g.244935.CDS.974

31. dihydroxyacetone kinase, EC 2.7.1.29
   ATP + glycerone -> ADP + Dihydroxyacetone phosphate + H+  (cytosol)
   Genes: g.244935.CDS.1082

32. Alkaline Phosphatase, EC 3.1.3.1
   Dihydroxyacetone phosphate + H2O -> glycerone + phosphate  (cytosol)
   Genes: g.244935.CDS.749 or g.244935.CDS.1719

33. Glycerol-3-Phosphate Dehydrogenase (NAD), EC 1.1.1.94
   Glycerol 3-phosphate + NAD+ <-> Dihydroxyacetone phosphate + H+ + NADH  (cytosol)
   Genes: g.244935.CDS.1033 or g.244935.CDS.1033

34. Glycerol Kinase, EC 2.7.1.30
   ATP + Glycerol -> ADP + Glycerol 3-phosphate + H+  (cytosol)
   Genes: g.244935.CDS.2172 or g.244935.CDS.2208

35. glycerol-3-phosphate acyltransferase (C18:0), EC 2.3.1.15
   Glycerol 3-phosphate + Octadecanoyl-ACP (n-C18:0ACP) -> 1-octadecanoyl-sn-glycerol 3-phosphate + acyl carrier protein  (cytosol)

36. 1-octadecanoyl-sn-glycerol 3-phosphate O-acyltransferase (n-C18:0), EC 2.3.1.51
   1-octadecanoyl-sn-glycerol 3-phosphate + Octadecanoyl-ACP (n-C18:0ACP) -> acyl carrier protein + 1,2-dioctadecanoyl-sn-glycerol 3-phosphate  (cytosol)
   Genes: g.244935.CDS.1089 or g.244935.CDS.2066

37. Lysophospholipase L1 (2-acylglycerophosphotidate, n-C18:0), EC 3.1.1.5
   1-octadecanoyl-sn-glycerol 3-phosphate + H2O -> Glycerol 3-phosphate + H+ + octadecanoate (n-C18:0)  (cytosol)
   Genes: g.244935.CDS.1571

38. anteisoheptadecanoyl-glycerol-3-phosphate O-acyltransferase, EC 2.3.1.15
   fa12coa,Anteiso-C17:0 CoA Anteisoheptadecanoyl-CoA + Glycerol 3-phosphate -> 1-anteisoheptadecanoyl-sn-glycerol 3-phosphate (14-methyl-hexadecanoyl, anteiso-C17) + CoA  (cytosol)

39. anteisoheptadecanoyl-1-acylglycerol-3-phosphate O-acyltransferase, EC 2.3.1.51
   1-anteisoheptadecanoyl-sn-glycerol 3-phosphate (14-methyl-hexadecanoyl, anteiso-C17) + fa12coa,Anteiso-C17:0 CoA Anteisoheptadecanoyl-CoA -> CoA + 1,2-dianteisoheptadecanoyl-sn-glycerol 3-phosphate (14-methyl-hexadecanoyl, anteiso-C17)  (cytosol)
   Genes: g.244935.CDS.2066 or g.244935.CDS.1089

40. anteisoheptadecanoyl-phosphatidate cytidylyltransferase, EC 2.7.7.41
   CTP + H+ + 1,2-dianteisoheptadecanoyl-sn-glycerol 3-phosphate (14-methyl-hexadecanoyl, anteiso-C17) -> CDP-1,2-dianteisoheptadecanoylglycerol (14-methyl-hexadecanoyl, anteiso-C17) + Diphosphate  (cytosol)
   Genes: g.244935.CDS.1394

41. anteisoheptadecanoyl-CDPdiacylglycerolsn-glycerol-3-phosphate 3-phosphatidyltransferase, EC 2.7.8.5
   CDP-1,2-dianteisoheptadecanoylglycerol (14-methyl-hexadecanoyl, anteiso-C17) + Glycerol 3-phosphate -> CMP + H+ + Phosphatidylglycerophosphate (14-methyl-hexadecanoyl, anteiso-C17)  (cytosol)
   Genes: g.244935.CDS.1149 or g.244935.CDS.1684

42. anteisoheptadecanoyl-Phosphatidylglycerophosphate phosphohydrolase, EC 3.1.3.27
   H2O + Phosphatidylglycerophosphate (14-methyl-hexadecanoyl, anteiso-C17) -> Phosphatidylglycerol (14-methyl-hexadecanoyl, anteiso-C17) + phosphate  (cytosol)

43. anteisoheptadecanoyl-CDPdiacylglycerol-serine O-phosphatidyltransferase, EC 2.7.8.8
   CDP-1,2-dianteisoheptadecanoylglycerol (14-methyl-hexadecanoyl, anteiso-C17) + L-serine -> CMP + H+ + Phosphatidylserine (14-methyl-hexadecanoyl, anteiso-C17)  (cytosol)

44. anteisoheptadecanoyl-phosphatidylserine decarboxylase, EC 4.1.1.65
   H+ + Phosphatidylserine (14-methyl-hexadecanoyl, anteiso-C17) -> CO2 + Phosphatidylethanolamine (14-methyl-hexadecanoyl, anteiso-C17)  (cytosol)

45. isoheptadecanoyl-glycerol-3-phosphate O-acyltransferase, EC 2.3.1.15
   Glycerol 3-phosphate + fa11coa, Iso-C17:0 CoA Isoheptadecanoyl-CoA -> 1-isoheptadecanoyl-sn-glycerol 3-phosphate (15-methyl-hexadecanoyl, iso-C17) + CoA  (cytosol)

46. isoheptadecanoyl-1-acylglycerol-3-phosphate O-acyltransferase, EC 2.3.1.51
   1-isoheptadecanoyl-sn-glycerol 3-phosphate (15-methyl-hexadecanoyl, iso-C17) + fa11coa, Iso-C17:0 CoA Isoheptadecanoyl-CoA -> CoA + 1,2-diisoheptadecanoyl-sn-glycerol 3-phosphate (15-methyl-hexadecanoyl, iso-C17)  (cytosol)
   Genes: g.244935.CDS.1089 or g.244935.CDS.2066

47. isoheptadecanoyl-phosphatidate cytidylyltransferase, EC 2.7.7.41
   CTP + H+ + 1,2-diisoheptadecanoyl-sn-glycerol 3-phosphate (15-methyl-hexadecanoyl, iso-C17) -> CDP-1,2-diisoheptadecanoylglycerol (15-methyl-hexadecanoyl, iso-C17) + Diphosphate  (cytosol)
   Genes: g.244935.CDS.1394

48. isoheptadecanoyl-CDPdiacylglycerolsn-glycerol-3-phosphate 3-phosphatidyltransferase, EC 2.7.8.5
   CDP-1,2-diisoheptadecanoylglycerol (15-methyl-hexadecanoyl, iso-C17) + Glycerol 3-phosphate -> CMP + H+ + Phosphatidylglycerophosphate (15-methyl-hexadecanoyl, iso-C17)  (cytosol)
   Genes: g.244935.CDS.1149 or g.244935.CDS.1684

49. isoheptadecanoyl-Phosphatidylglycerophosphate phosphohydrolase, EC 3.1.3.27
   H2O + Phosphatidylglycerophosphate (15-methyl-hexadecanoyl, iso-C17) -> Phosphatidylglycerol (15-methyl-hexadecanoyl, iso-C17) + phosphate  (cytosol)

50. isoheptadecanoyl-CDPdiacylglycerol-serine O-phosphatidyltransferase, EC 2.7.8.8
   CDP-1,2-diisoheptadecanoylglycerol (15-methyl-hexadecanoyl, iso-C17) + L-serine -> CMP + H+ + Phosphatidylserine (15-methyl-hexadecanoyl, iso-C17)  (cytosol)

51. isoheptadecanoyl-phosphatidylserine decarboxylase, EC 4.1.1.65
   H+ + Phosphatidylserine (15-methyl-hexadecanoyl, iso-C17) -> CO2 + Phosphatidylethanolamine (15-methyl-hexadecanoyl, iso-C17)  (cytosol)

52. glycerol-3-phosphate cytidylyltransferase, EC 2.7.7.39
   CTP + Glycerol 3-phosphate + H+ -> CDPglycerol + Diphosphate  (cytosol)

53. glycerol-3-phosphate dehydrogenase (NADP), EC 1.1.1.94
   Glycerol 3-phosphate + NADP+ -> Dihydroxyacetone phosphate + H+ + NADPH  (cytosol)
   Genes: g.244935.CDS.1033 or g.244935.CDS.1033

54. Phosphatidylglycerol synthase (n-C12:0), EC 2.7.8.5
   CDP-1,2-didodecanoylglycerol + Glycerol 3-phosphate -> CMP + H+ + Phosphatidylglycerophosphate (didodecanoyl, n-C12:0)  (cytosol)
   Genes: g.244935.CDS.1149 or g.244935.CDS.1684

55. Phosphatidylglycerol synthase (n-C14:1), EC 2.7.8.5
   CDP-1,2-ditetradec-7-enoylglycerol + Glycerol 3-phosphate -> CMP + H+ + Phosphatidylglycerophosphate (ditetradec-7-enoyl, n-C14:1)  (cytosol)
   Genes: g.244935.CDS.1684 or g.244935.CDS.1149

56. Phosphatidylglycerol synthase (n-C16:0), EC 2.7.8.5
   CDP-1,2-dihexadecanoylglycerol + Glycerol 3-phosphate -> CMP + H+ + Phosphatidylglycerophosphate (dihexadecanoyl, n-C16:0)  (cytosol)
   Genes: g.244935.CDS.1149 or g.244935.CDS.1684

57. Phosphatidylglycerol synthase (n-C16:1), EC 2.7.8.5
   CDP-1,2-dihexadec-9-enoylglycerol + Glycerol 3-phosphate -> CMP + H+ + Phosphatidylglycerophosphate (dihexadec-9-enoyl, n-C16:1)  (cytosol)
   Genes: g.244935.CDS.1149 or g.244935.CDS.1684

58. Phosphatidylglycerol synthase (n-C18:1), EC 2.7.8.5
   CDP-1,2-dioctadec-11-enoylglycerol + Glycerol 3-phosphate -> CMP + H+ + Phosphatidylglycerophosphate (dioctadec-11-enoyl, n-C18:1)  (cytosol)
   Genes: g.244935.CDS.1684 or g.244935.CDS.1149

59. anteisopentadecanoyl-CDPdiacylglycerolsn-glycerol-3-phosphate 3-phosphatidyltransferase, EC 2.7.8.5
   CDP-1,2-dianteisopentadecanoylglycerol (12-methyl-tetradecanoyl, anteiso-C15) + Glycerol 3-phosphate -> CMP + H+ + Phosphatidylglycerophosphate (12-methyl-tetradecanoyl, anteiso-C15)  (cytosol)
   Genes: g.244935.CDS.1149 or g.244935.CDS.1684

60. isotetradecanoyl-CDPdiacylglycerolsn-glycerol-3-phosphate 3-phosphatidyltransferase, EC 2.7.8.5
   CDP-1,2-diisotetradecanoylglycerol (12-methyl-tridecanoyl, iso-C14) + Glycerol 3-phosphate -> CMP + H+ + Phosphatidylglycerophosphate (12-methyltridecanoyl, iso-C14)  (cytosol)
   Genes: g.244935.CDS.1684 or g.244935.CDS.1149

61. isopentadecanoyl-CDPdiacylglycerolsn-glycerol-3-phosphate 3-phosphatidyltransferase, EC 2.7.8.5
   CDP-1,2-diisopentadecanoylglycerol (13-methyl-tetradecanoyl, iso-C15) + Glycerol 3-phosphate -> CMP + H+ + Phosphatidylglycerophosphate (13-methyltetradecanoyl, iso-C15)  (cytosol)
   Genes: g.244935.CDS.1684 or g.244935.CDS.1149

62. isohexadecanoyl-CDPdiacylglycerolsn-glycerol-3-phosphate 3-phosphatidyltransferase, EC 2.7.8.5
   CDP-1,2-diisohexadecanoylglycerol (14-methyl-pentadecanoyl, iso-C16) + Glycerol 3-phosphate -> CMP + H+ + Phosphatidylglycerophosphate (14-methylpentadecanoyl, iso-C16)  (cytosol)
   Genes: g.244935.CDS.1149 or g.244935.CDS.1684

63. Phosphatidylserine syntase (n-C18:0), EC 2.7.8.8
   CDP-1,2-dioctadecanoylglycerol + L-serine -> CMP + H+ + phosphatidylserine (dioctadecanoyl, n-C18:0)  (cytosol)

64. Phosphatidylserine decarboxylase (n-C18:0), EC 4.1.1.65
   H+ + phosphatidylserine (dioctadecanoyl, n-C18:0) -> CO2 + phosphatidylethanolamine (dioctadecanoyl, n-C18:0)  (cytosol)

65. palmitoyl-1-acylglycerol-3-phosphate O-acyltransferase, EC 2.3.1.51
   1-hexadecanoyl-sn-glycerol 3-phosphate + Palmitoyl-CoA (n-C16:0CoA) -> CoA + 1,2-dihexadecanoyl-sn-glycerol 3-phosphate  (cytosol)
   Genes: g.244935.CDS.2066 or g.244935.CDS.1089

66. CDP-diacylglycerol synthetase (n-C16:0), EC 2.7.7.41
   CTP + H+ + 1,2-dihexadecanoyl-sn-glycerol 3-phosphate -> CDP-1,2-dihexadecanoylglycerol + Diphosphate  (cytosol)
   Genes: g.244935.CDS.1394

67. isotetradecanoyl-1-acylglycerol-3-phosphate O-acyltransferase, EC 2.3.1.51
   1-isotetradecanoyl-sn-glycerol 3-phosphate (12-methyl-tridecanoyl, iso-C14) + fa1coa,Iso-C14:0 CoA Isotetradecanoyl-CoA -> CoA + H+ + 1,2-diisotetradecanoyl-sn-glycerol 3-phosphate (12-methyl-tridecanoyl, iso-C14)  (cytosol)
   Genes: g.244935.CDS.2066 or g.244935.CDS.1089

68. isotetradecanoyl-phosphatidate cytidylyltransferase, EC 2.7.7.41
   CTP + H+ + 1,2-diisotetradecanoyl-sn-glycerol 3-phosphate (12-methyl-tridecanoyl, iso-C14) -> CDP-1,2-diisotetradecanoylglycerol (12-methyl-tridecanoyl, iso-C14) + Diphosphate  (cytosol)
   Genes: g.244935.CDS.1394

69. isopentadecanoyl-1-acylglycerol-3-phosphate O-acyltransferase, EC 2.3.1.51
   1-isopentadecanoyl-sn-glycerol 3-phosphate (13-methyl-tetradecanoyl, iso-C15) + fa3coa,Iso-C15:0 CoA Isopentadecanoyl-CoA -> CoA + H+ + 1,2-diisopentadecanoyl-sn-glycerol 3-phosphate (13-methyl-tetradecanoyl, iso-C15)  (cytosol)
   Genes: g.244935.CDS.1089 or g.244935.CDS.2066

70. isopentadecanoyl-phosphatidate cytidylyltransferase, EC 2.7.7.41
   CTP + H+ + 1,2-diisopentadecanoyl-sn-glycerol 3-phosphate (13-methyl-tetradecanoyl, iso-C15) -> CDP-1,2-diisopentadecanoylglycerol (13-methyl-tetradecanoyl, iso-C15) + Diphosphate  (cytosol)
   Genes: g.244935.CDS.1394

71. isohexadecanoyl-1-acylglycerol-3-phosphate O-acyltransferase, EC 2.3.1.51
   1-isohexadecanoyl-sn-glycerol 3-phosphate (14-methyl-pentadecanoyl, iso-C16) + fa6coa,Iso-C16:0 CoA Isohexadecanoyl-CoA -> CoA + H+ + 1,2-diisohexadecanoyl-sn-glycerol 3-phosphate (14-methyl-pentadecanoyl, iso-C16)  (cytosol)
   Genes: g.244935.CDS.2066 or g.244935.CDS.1089

72. isohexadecanoyl-phosphatidate cytidylyltransferase, EC 2.7.7.41
   CTP + H+ + 1,2-diisohexadecanoyl-sn-glycerol 3-phosphate (14-methyl-pentadecanoyl, iso-C16) -> CDP-1,2-diisohexadecanoylglycerol (14-methyl-pentadecanoyl, iso-C16) + Diphosphate  (cytosol)
   Genes: g.244935.CDS.1394

73. anteisopentadecanoyl-1-acylglycerol-3-phosphate O-acyltransferase, EC 2.3.1.51
   1-anteisopentadecanoyl-sn-glycerol 3-phosphate (12-methyl-tetradecanoyl, anteiso-C15) + fa4coa,Anteiso-C15:0 CoA Anteisopentadecanoyl-CoA -> CoA + H+ + 1,2-dianteisopentadecanoyl-sn-glycerol 3-phosphate (12-methyl-tetradecanoyl, anteiso-C15)  (cytosol)
   Genes: g.244935.CDS.1089 or g.244935.CDS.2066

74. anteisopentadecanoyl-phosphatidate cytidylyltransferase, EC 2.7.7.41
   CTP + H+ + 1,2-dianteisopentadecanoyl-sn-glycerol 3-phosphate (12-methyl-tetradecanoyl, anteiso-C15) -> CDP-1,2-dianteisopentadecanoylglycerol (12-methyl-tetradecanoyl, anteiso-C15) + Diphosphate  (cytosol)
   Genes: g.244935.CDS.1394

75. CDP-diacylglycerol synthetase (n-C12:0), EC 2.7.7.41
   CTP + H+ + 1,2-didodecanoyl-sn-glycerol 3-phosphate -> CDP-1,2-didodecanoylglycerol + Diphosphate  (cytosol)
   Genes: g.244935.CDS.1394

76. 1-tetradecanoyl-sn-glycerol 3-phosphate O-acyltransferase (n-C14:0), EC 2.3.1.51
   1-tetradecanoyl-sn-glycerol 3-phosphate + Myristoyl-ACP (n-C14:0ACP) -> acyl carrier protein + 1,2-ditetradecanoyl-sn-glycerol 3-phosphate  (cytosol)
   Genes: g.244935.CDS.2066 or g.244935.CDS.1089

77. 1-tetradec-7-enoyl-sn-glycerol 3-phosphate O-acyltransferase (n-C14:1), EC 2.3.1.51
   1-tetradec-7-enoyl-sn-glycerol 3-phosphate + cis-tetradec-7-enoyl-[acyl-carrier protein] (n-C14:1) -> acyl carrier protein + 1,2-ditetradec-7-enoyl-sn-glycerol 3-phosphate  (cytosol)
   Genes: g.244935.CDS.1089 or g.244935.CDS.2066

78. CDP-diacylglycerol synthetase (n-C14:1), EC 2.7.7.41
   CTP + H+ + 1,2-ditetradec-7-enoyl-sn-glycerol 3-phosphate -> CDP-1,2-ditetradec-7-enoylglycerol + Diphosphate  (cytosol)
   Genes: g.244935.CDS.1394

79. 1-hexadecanoyl-sn-glycerol 3-phosphate O-acyltransferase (n-C16:0), EC 2.3.1.51
   1-hexadecanoyl-sn-glycerol 3-phosphate + Palmitoyl-ACP (n-C16:0ACP) -> acyl carrier protein + 1,2-dihexadecanoyl-sn-glycerol 3-phosphate  (cytosol)
   Genes: g.244935.CDS.1089 or g.244935.CDS.2066

80. 1-hexadec-7-enoyl-sn-glycerol 3-phosphate O-acyltransferase (n-C16:1), EC 2.3.1.51
   1-hexadec-9-enoyl-sn-glycerol 3-phosphate + cis-hexadec-9-enoyl-[acyl-carrier protein] (n-C16:1) -> acyl carrier protein + 1,2-dihexadec-9-enoyl-sn-glycerol 3-phosphate  (cytosol)
   Genes: g.244935.CDS.2066 or g.244935.CDS.1089

81. CDP-diacylglycerol synthetase (n-C16:1), EC 2.7.7.41
   CTP + H+ + 1,2-dihexadec-9-enoyl-sn-glycerol 3-phosphate -> CDP-1,2-dihexadec-9-enoylglycerol + Diphosphate  (cytosol)
   Genes: g.244935.CDS.1394

82. 1-octadec-7-enoyl-sn-glycerol 3-phosphate O-acyltransferase (n-C18:1), EC 2.3.1.51
   1-octadec-11-enoyl-sn-glycerol 3-phosphate + cis-octadec-11-enoyl-[acyl-carrier protein] (n-C18:1) -> acyl carrier protein + 1,2-dioctadec-11-enoyl-sn-glycerol 3-phosphate  (cytosol)
   Genes: g.244935.CDS.1089 or g.244935.CDS.2066

83. CDP-diacylglycerol synthetase (n-C18:1), EC 2.7.7.41
   CTP + H+ + 1,2-dioctadec-11-enoyl-sn-glycerol 3-phosphate -> CDP-1,2-dioctadec-11-enoylglycerol + Diphosphate  (cytosol)
   Genes: g.244935.CDS.1394

84. 6-carboxyhexanoate-CoA ligase, EC 6.2.1.14
   ATP + CoA + Pimelate -> AMP + Pimeloyl-CoA + Diphosphate  (cytosol)
   Genes: g.244935.CDS.1242

85. Glycerophosphodiester Phosphodiesterase (Glycerophosphocholine), EC 3.1.4.2, 3.1.4.46
   sn-Glycero-3-phosphocholine + H2O -> Choline + Glycerol 3-phosphate + H+  (cytosol)
   Genes: g.244935.CDS.4 or g.244935.CDS.2109 or g.244935.CDS.2019

86. Lysophospholipase L1 (2-acylglycerophosphotidate, n-C12:0), EC 3.1.1.5
   1-acyl-sn-glycerol 3-phosphate(2-) + H2O -> laurate + Glycerol 3-phosphate + H+  (cytosol)
   Genes: g.244935.CDS.1571

87. Lysophospholipase L1 (2-acylglycerophosphotidate, n-C14:0), EC 3.1.1.5
   1-tetradecanoyl-sn-glycerol 3-phosphate + H2O -> Glycerol 3-phosphate + H+ + tetradecanoate (n-C14:0)  (cytosol)
   Genes: g.244935.CDS.1571

88. Lysophospholipase L1 (2-acylglycerophosphotidate, n-C14:1), EC 3.1.1.5
   1-tetradec-7-enoyl-sn-glycerol 3-phosphate + H2O -> Glycerol 3-phosphate + H+ + tetradecenoate (n-C14:1)  (cytosol)
   Genes: g.244935.CDS.1571

89. Lysophospholipase L1 (2-acylglycerophosphotidate, n-C16:0), EC 3.1.1.5
   1-hexadecanoyl-sn-glycerol 3-phosphate + H2O -> Glycerol 3-phosphate + H+ + Hexadecanoate (n-C16:0)  (cytosol)
   Genes: g.244935.CDS.1571

90. Lysophospholipase L1 (2-acylglycerophosphotidate, n-C16:1), EC 3.1.1.5
   1-hexadec-9-enoyl-sn-glycerol 3-phosphate + H2O -> Glycerol 3-phosphate + H+ + Hexadecenoate (n-C16:1)  (cytosol)
   Genes: g.244935.CDS.1571

91. Lysophospholipase L1 (2-acylglycerophosphotidate, n-C18:1), EC 3.1.1.5
   1-octadec-11-enoyl-sn-glycerol 3-phosphate + H2O -> Glycerol 3-phosphate + H+ + octadecenoate (n-C18:1)  (cytosol)
   Genes: g.244935.CDS.1571

92. Lysophospholipase L1 (2-acylglycerophosphoethanolamine, n-C12:0), EC 3.1.1.5
   1-Acyl-sn-glycero-3-phosphoethanolamine (n-C12:0) + H2O -> laurate + sn-Glycero-3-phosphoethanolamine + H+  (cytosol)
   Genes: g.244935.CDS.1571

93. Glycerophosphodiester phosphodiesterase (Glycerophosphoethanolamine), EC 3.1.4.46
   sn-Glycero-3-phosphoethanolamine + H2O -> Ethanolamine + Glycerol 3-phosphate + H+  (cytosol)
   Genes: g.244935.CDS.4 or g.244935.CDS.2019 or g.244935.CDS.2109

94. Lysophospholipase L1 (2-acylglycerophosphoethanolamine, n-C14:0), EC 3.1.1.5
   1-Acyl-sn-glycero-3-phosphoethanolamine (n-C14:0) + H2O -> sn-Glycero-3-phosphoethanolamine + H+ + tetradecanoate (n-C14:0)  (cytosol)
   Genes: g.244935.CDS.1571

95. Lysophospholipase L1 (2-acylglycerophosphoethanolamine, n-C14:1), EC 3.1.1.5
   1-Acyl-sn-glycero-3-phosphoethanolamine (n-C14:1) + H2O -> sn-Glycero-3-phosphoethanolamine + H+ + tetradecenoate (n-C14:1)  (cytosol)
   Genes: g.244935.CDS.1571

96. Lysophospholipase L1 (2-acylglycerophosphoethanolamine, n-C16:0), EC 3.1.1.5
   1-Acyl-sn-glycero-3-phosphoethanolamine (n-C16:0) + H2O -> sn-Glycero-3-phosphoethanolamine + H+ + Hexadecanoate (n-C16:0)  (cytosol)
   Genes: g.244935.CDS.1571

97. Lysophospholipase L1 (2-acylglycerophosphoethanolamine, n-C16:1), EC 3.1.1.5
   1-Acyl-sn-glycero-3-phosphoethanolamine (n-C16:1) + H2O -> sn-Glycero-3-phosphoethanolamine + H+ + Hexadecenoate (n-C16:1)  (cytosol)
   Genes: g.244935.CDS.1571

98. Lysophospholipase L1 (2-acylglycerophosphoethanolamine, n-C18:0), EC 3.1.1.5
   1-Acyl-sn-glycero-3-phosphoethanolamine (n-C18:0) + H2O -> sn-Glycero-3-phosphoethanolamine + H+ + octadecanoate (n-C18:0)  (cytosol)
   Genes: g.244935.CDS.1571

99. Lysophospholipase L1 (2-acylglycerophosphoethanolamine, n-C18:1), EC 3.1.1.5
   1-Acyl-sn-glycero-3-phosphoethanolamine (n-C18:1) + H2O -> sn-Glycero-3-phosphoethanolamine + H+ + octadecenoate (n-C18:1)  (cytosol)
   Genes: g.244935.CDS.1571

100. Lysophospholipase L1 (2-acylglycerophosphoglycerol, n-C12:0), EC 3.1.1.5
   1-Acyl-sn-glycero-3-phosphoglycerol (n-C12:0) + H2O -> laurate + Glycerophosphoglycerol + H+  (cytosol)
   Genes: g.244935.CDS.1571

101. Glycerophosphodiester phosphodiesterase (Glycerophosphoglycerol), EC 3.1.4.46
   Glycerophosphoglycerol + H2O -> Glycerol 3-phosphate + Glycerol + H+  (cytosol)
   Genes: g.244935.CDS.2019 or g.244935.CDS.2109 or g.244935.CDS.4

102. Lysophospholipase L1 (2-acylglycerophosphoglycerol, n-C14:0), EC 3.1.1.5
   1-Acyl-sn-glycero-3-phosphoglycerol (n-C14:0) + H2O -> Glycerophosphoglycerol + H+ + tetradecanoate (n-C14:0)  (cytosol)
   Genes: g.244935.CDS.1571

103. Lysophospholipase L1 (2-acylglycerophosphoglycerol, n-C14:1), EC 3.1.1.5
   1-Acyl-sn-glycero-3-phosphoglycerol (n-C14:1) + H2O -> Glycerophosphoglycerol + H+ + tetradecenoate (n-C14:1)  (cytosol)
   Genes: g.244935.CDS.1571

104. Lysophospholipase L1 (2-acylglycerophosphoglycerol, n-C16:0), EC 3.1.1.5
   1-Acyl-sn-glycero-3-phosphoglycerol (n-C16:0) + H2O -> Glycerophosphoglycerol + H+ + Hexadecanoate (n-C16:0)  (cytosol)
   Genes: g.244935.CDS.1571

105. Lysophospholipase L1 (2-acylglycerophosphoglycerol, n-C16:1), EC 3.1.1.5
   1-Acyl-sn-glycero-3-phosphoglycerol (n-C16:1) + H2O -> Glycerophosphoglycerol + H+ + Hexadecenoate (n-C16:1)  (cytosol)
   Genes: g.244935.CDS.1571

106. Lysophospholipase L1 (2-acylglycerophosphoglycerol, n-C18:0), EC 3.1.1.5
   1-Acyl-sn-glycero-3-phosphoglycerol (n-C18:0) + H2O -> Glycerophosphoglycerol + H+ + octadecanoate (n-C18:0)  (cytosol)
   Genes: g.244935.CDS.1571

107. Lysophospholipase L1 (2-acylglycerophosphoglycerol, n-C18:1), EC 3.1.1.5
   1-Acyl-sn-glycero-3-phosphoglycerol (n-C18:1) + H2O -> Glycerophosphoglycerol + H+ + octadecenoate (n-C18:1)  (cytosol)
   Genes: g.244935.CDS.1571

108. Lysophospholipase L2 (2-acylglycerophosphotidate, n-C12:0), EC 3.1.1.5
   2-dodecanoyl-sn-glycerol 3-phosphate + H2O -> laurate + Glycerol 3-phosphate + 2 H+  (cytosol)
   Genes: g.244935.CDS.1571

109. Lysophospholipase L2 (2-acylglycerophosphotidate, n-C14:0), EC 3.1.1.5
   2-tetradecanoyl-sn-glycerol 3-phosphate + H2O -> Glycerol 3-phosphate + 2 H+ + tetradecanoate (n-C14:0)  (cytosol)
   Genes: g.244935.CDS.1571

110. Lysophospholipase L2 (2-acylglycerophosphotidate, n-C14:1), EC 3.1.1.5
   2-tetradec-7-enoyl-sn-glycerol 3-phosphate + H2O -> Glycerol 3-phosphate + 2 H+ + tetradecenoate (n-C14:1)  (cytosol)
   Genes: g.244935.CDS.1571

111. Lysophospholipase L2 (2-acylglycerophosphotidate, n-C16:0), EC 3.1.1.5
   2-hexadecanoyl-sn-glycerol 3-phosphate + H2O -> Glycerol 3-phosphate + 2 H+ + Hexadecanoate (n-C16:0)  (cytosol)
   Genes: g.244935.CDS.1571

112. Lysophospholipase L2 (2-acylglycerophosphotidate, n-C16:1), EC 3.1.1.5
   2-hexadec-9-enoyl-sn-glycerol 3-phosphate + H2O -> Glycerol 3-phosphate + 2 H+ + Hexadecenoate (n-C16:1)  (cytosol)
   Genes: g.244935.CDS.1571

113. Lysophospholipase L2 (2-acylglycerophosphotidate, n-C18:0), EC 3.1.1.5
   2-octadecanoyl-sn-glycerol 3-phosphate + H2O -> Glycerol 3-phosphate + 2 H+ + octadecanoate (n-C18:0)  (cytosol)
   Genes: g.244935.CDS.1571

114. Lysophospholipase L2 (2-acylglycerophosphotidate, n-C18:1), EC 3.1.1.5
   2-octadec-11-enoyl-sn-glycerol 3-phosphate + H2O -> Glycerol 3-phosphate + 2 H+ + octadecenoate (n-C18:1)  (cytosol)
   Genes: g.244935.CDS.1571

115. Lysophospholipase L2 (2-acylglycerophosphoethanolamine, n-C12:0), EC 3.1.1.5
   2-Acyl-sn-glycero-3-phosphoethanolamine (n-C12:0) + H2O -> laurate + sn-Glycero-3-phosphoethanolamine + H+  (cytosol)
   Genes: g.244935.CDS.1571

116. Lysophospholipase L2 (2-acylglycerophosphoethanolamine, n-C14:0), EC 3.1.1.5
   2-Acyl-sn-glycero-3-phosphoethanolamine (n-C14:0) + H2O -> sn-Glycero-3-phosphoethanolamine + H+ + tetradecanoate (n-C14:0)  (cytosol)
   Genes: g.244935.CDS.1571

117. Lysophospholipase L2 (2-acylglycerophosphoethanolamine, n-C14:1), EC 3.1.1.5
   2-Acyl-sn-glycero-3-phosphoethanolamine (n-C14:1) + H2O -> sn-Glycero-3-phosphoethanolamine + H+ + tetradecenoate (n-C14:1)  (cytosol)
   Genes: g.244935.CDS.1571

118. Lysophospholipase L2 (2-acylglycerophosphoethanolamine, n-C16:0), EC 3.1.1.5
   2-Acyl-sn-glycero-3-phosphoethanolamine (n-C16:0) + H2O -> sn-Glycero-3-phosphoethanolamine + H+ + Hexadecanoate (n-C16:0)  (cytosol)
   Genes: g.244935.CDS.1571

119. Lysophospholipase L2 (2-acylglycerophosphoethanolamine, n-C16:1), EC 3.1.1.5
   2-Acyl-sn-glycero-3-phosphoethanolamine (n-C16:1) + H2O -> sn-Glycero-3-phosphoethanolamine + H+ + Hexadecenoate (n-C16:1)  (cytosol)
   Genes: g.244935.CDS.1571

120. Lysophospholipase L2 (2-acylglycerophosphoethanolamine, n-C18:0), EC 3.1.1.5
   2-Acyl-sn-glycero-3-phosphoethanolamine (n-C18:0) + H2O -> sn-Glycero-3-phosphoethanolamine + H+ + octadecanoate (n-C18:0)  (cytosol)
   Genes: g.244935.CDS.1571

121. Lysophospholipase L2 (2-acylglycerophosphoethanolamine, n-C18:1), EC 3.1.1.5
   2-Acyl-sn-glycero-3-phosphoethanolamine (n-C18:1) + H2O -> sn-Glycero-3-phosphoethanolamine + H+ + octadecenoate (n-C18:1)  (cytosol)
   Genes: g.244935.CDS.1571

122. Lysophospholipase L2 (2-acylglycerophosphoglycerol, n-C12:0), EC 3.1.1.5
   2-Acyl-sn-glycero-3-phosphoglycerol (n-C12:0) + H2O -> laurate + Glycerophosphoglycerol + H+  (cytosol)
   Genes: g.244935.CDS.1571

123. Lysophospholipase L2 (2-acylglycerophosphoglycerol, n-C14:0), EC 3.1.1.5
   2-Acyl-sn-glycero-3-phosphoglycerol (n-C14:0) + H2O -> Glycerophosphoglycerol + H+ + tetradecanoate (n-C14:0)  (cytosol)
   Genes: g.244935.CDS.1571

124. Lysophospholipase L2 (2-acylglycerophosphoglycerol, n-C14:1), EC 3.1.1.5
   2-Acyl-sn-glycero-3-phosphoglycerol (n-C14:1) + H2O -> Glycerophosphoglycerol + H+ + tetradecenoate (n-C14:1)  (cytosol)
   Genes: g.244935.CDS.1571

125. Lysophospholipase L2 (2-acylglycerophosphoglycerol, n-C16:0), EC 3.1.1.5
   2-Acyl-sn-glycero-3-phosphoglycerol (n-C16:0) + H2O -> Glycerophosphoglycerol + H+ + Hexadecanoate (n-C16:0)  (cytosol)
   Genes: g.244935.CDS.1571

126. Lysophospholipase L2 (2-acylglycerophosphoglycerol, n-C16:1), EC 3.1.1.5
   2-Acyl-sn-glycero-3-phosphoglycerol (n-C16:1) + H2O -> Glycerophosphoglycerol + H+ + Hexadecenoate (n-C16:1)  (cytosol)
   Genes: g.244935.CDS.1571

127. Lysophospholipase L2 (2-acylglycerophosphoglycerol, n-C18:0), EC 3.1.1.5
   2-Acyl-sn-glycero-3-phosphoglycerol (n-C18:0) + H2O -> Glycerophosphoglycerol + H+ + octadecanoate (n-C18:0)  (cytosol)
   Genes: g.244935.CDS.1571

128. Lysophospholipase L2 (2-acylglycerophosphoglycerol, n-C18:1), EC 3.1.1.5
   2-Acyl-sn-glycero-3-phosphoglycerol (n-C18:1) + H2O -> Glycerophosphoglycerol + H+ + octadecenoate (n-C18:1)  (cytosol)
   Genes: g.244935.CDS.1571

129. Phosphoethanolamine Cytidyltransferase, EC 2.7.7.14
   CTP + O-phosphonatoethanaminium(1-) + H+ -> CDP-ethanolamine(1-) + Diphosphate  (cytosol)
   Genes: g.244935.CDS.1519

Genes: g.244935.CDS.1482, g.244935.CDS.1089, g.244935.CDS.2066, g.244935.CDS.749, g.244935.CDS.1719, g.244935.CDS.1242, g.244935.CDS.1246, g.244935.CDS.1394, g.244935.CDS.1082, g.244935.CDS.1033, g.244935.CDS.974, g.244935.CDS.2172, g.244935.CDS.2208, g.244935.CDS.4, g.244935.CDS.2109, g.244935.CDS.2019, g.244935.CDS.1571, g.244935.CDS.1519, g.244935.CDS.1149, g.244935.CDS.1684